Organism: Ruegeria atlantica. Proteins placed by automatic annotation (unreviewed entries).

Sub-pathway: glutathione from L-cysteine and L-glutamate
Step 2 of 2: glutathione synthase (EC 6.3.2.3). Genes: gshB (RUM4293_02379, A0A0N7LNV6)
  gamma-L-glutamyl-L-cysteine + glycine + ATP = glutathione + ADP + phosphate + H(+) [RHEA:13557]

Pathway: glutathione biosynthesis (sulfur metabolism) in Ruegeria atlantica.
